Inositol phosphate metabolism - Actinoplanes missouriensis
KEGG pathway ams00562
Organism: Actinoplanes missouriensis (Prokaryotes > Bacteria > Actinomycetota > Actinoplanes)
Projected from a reference pathway through KEGG orthologs, so not all of it need apply to this organism.
Class: Metabolism > Carbohydrate metabolism

Reactions:
  1D-myo-Inositol 3-phosphate => myo-Inositol. 1D-myo-Inositol 3-phosphate + H2O <=> myo-Inositol + Orthophosphate (R01187, EC 3.1.3.25). Catalysed by myo-inositol-1(or 4)-monophosphatase: suhB (AMIS_25250), AMIS_37540, AMIS_68560.
  Inositol 1-phosphate => myo-Inositol. Inositol 1-phosphate + H2O <=> myo-Inositol + Orthophosphate (R01185, EC 3.1.3.25). Catalysed by myo-inositol-1(or 4)-monophosphatase: suhB, AMIS_37540, AMIS_68560.
  myo-Inositol <=> 2,4,6/3,5-Pentahydroxycyclohexanone. myo-Inositol + NAD+ <=> 2,4,6/3,5-Pentahydroxycyclohexanone + NADH + H+ (R01183, EC 1.1.1.18). Catalysed by myo-inositol 2-dehydrogenase / D-chiro-inositol 1-dehydrogenase: iolG (AMIS_48550), AMIS_54170.
  2,4,6/3,5-Pentahydroxycyclohexanone <=> 3D-3,5/4-Trihydroxycyclohexane-1,2-dione. 2,4,6/3,5-Pentahydroxycyclohexanone <=> 3D-3,5/4-Trihydroxycyclohexane-1,2-dione + H2O (R02782, EC 4.2.1.44). Catalysed by inosose dehydratase: iolE (AMIS_48590).
  3D-3,5/4-Trihydroxycyclohexane-1,2-dione => 5-Deoxy-D-glucuronate. 3D-3,5/4-Trihydroxycyclohexane-1,2-dione + H2O <=> 5-Deoxy-D-glucuronate (R08603, EC 3.7.1.22). Catalysed by 3D-(3,5/4)-trihydroxycyclohexane-1,2-dione acylhydrolase (decyclizing): iolD (AMIS_48610).
  5-Deoxy-D-glucuronate <=> 2-Deoxy-5-keto-D-gluconic acid (R08503, EC 5.3.1.30). Catalysed by 5-deoxy-glucuronate isomerase: iolB (AMIS_48620).
  2-Deoxy-5-keto-D-gluconic acid => 2-Deoxy-5-keto-D-gluconic acid 6-phosphate. 2-Deoxy-5-keto-D-gluconic acid + ATP <=> 2-Deoxy-5-keto-D-gluconic acid 6-phosphate + ADP (R05661, EC 2.7.1.92). Catalysed by 5-dehydro-2-deoxygluconokinase: AMIS_39120.
  3-Oxopropanoate => Acetyl-CoA. 3-Oxopropanoate + CoA + NAD+ <=> Acetyl-CoA + CO2 + NADH + H+ (R00705, EC 1.2.1.18, 1.2.1.27). Catalysed by malonate-semialdehyde dehydrogenase (acetylating) / methylmalonate-semialdehyde dehydrogenase: AMIS_37580, iolA (AMIS_48600).
  3-Oxopropanoate => Acetyl-CoA. 3-Oxopropanoate + CoA + NADP+ <=> Acetyl-CoA + CO2 + NADPH + H+ (R00706, EC 1.2.1.18). Catalysed by malonate-semialdehyde dehydrogenase (acetylating) / methylmalonate-semialdehyde dehydrogenase: AMIS_37580, iolA.
  Glycerone phosphate => D-Glyceraldehyde 3-phosphate. D-Glyceraldehyde 3-phosphate <=> Glycerone phosphate (R01015, EC 5.3.1.1). Catalysed by triosephosphate isomerase (TIM): AMIS_16120.
  1D-myo-Inositol 3-phosphate => 1-Phosphatidyl-1D-myo-inositol 3-phosphate. 1D-myo-Inositol 3-phosphate + CDP-diacylglycerol <=> 1-Phosphatidyl-1D-myo-inositol 3-phosphate + CMP (R13328, EC 2.7.8.-). Catalysed by phosphatidylinositol phosphate synthase: AMIS_62900.
  myo-Inositol 4-phosphate => myo-Inositol. myo-Inositol 4-phosphate + H2O <=> myo-Inositol + Orthophosphate (R01186, EC 3.1.3.25). Catalysed by myo-inositol-1(or 4)-monophosphatase: suhB, AMIS_37540, AMIS_68560.
  Phytic acid => D-myo-Inositol 1,2,4,5,6-pentakisphosphate. Phytic acid + H2O <=> D-myo-Inositol 1,2,4,5,6-pentakisphosphate + Orthophosphate (R03371, EC 3.1.3.8). Catalysed by 3-phytase: AMIS_1520.
  D-Glucose 6-phosphate <=> 1D-myo-Inositol 3-phosphate (R07324, EC 5.5.1.4). Catalysed by myo-inositol-1-phosphate synthase: ino1 (AMIS_45510), AMIS_80990.
  1D-chiro-Inositol <=> 1-Keto-D-chiro-inositol. 1D-chiro-Inositol + NAD+ <=> 1-Keto-D-chiro-inositol + NADH + H+ (R09951, EC 1.1.1.369). Catalysed by myo-inositol 2-dehydrogenase / D-chiro-inositol 1-dehydrogenase: iolG, AMIS_54170.
